# Autophagy - animal - Corvus brachyrhynchos (American crow)
KEGG pathway cbrc04140
Organism: Corvus brachyrhynchos (American crow) (Eukaryotes > Animals > Birds > Passeriformes)
The steps and any description are KEGG's general ones. This genome's genes are matched to them by orthology.
Class: Cellular Processes > Transport and catabolism

Autophagy (or macroautophagy) is a cellular catabolic pathway involving in protein degradation, organelle turnover, and non-selective breakdown of cytoplasmic components, which is evolutionarily conserved among eukaryotes and exquisitely regulated. This progress initiates with production of the autophagosome, a double-membrane intracellular structure of reticular origin that engulfs cytoplasmic contents and ultimately fuses with lysosomes for cargo degradation. Autophagy is regulated in response to extra- or intracellular stress and signals such as starvation, growth factor deprivation and ER stress. Constitutive level of autophagy plays an important role in cellular homeostasis and maintains quality control of essential cellular components.

Interactions and regulation (reference wiring, genes placed by orthology)
  Key: -> activation, -| inhibition, => induced expression, =| repressed expression, --- binding, -+- dissociation, ..> indirect effect, -/- lost interaction, ... state change.
  the complex of IGF1R + 103624930 [INS] -> IRS4/103614638 [IRS1]
  the complex of IGF1R + 103624930 [INS] -> HRAS group (HRAS, KRAS, NRAS, MRAS, RRAS2) (indirect effect)
  IRS4/103614638 [IRS1] -> PIK3CB group (PIK3CB, PIK3CD, PIK3CA, PIK3R3, PIK3R2, PIK3R1)
  PIK3CB group -> Phosphatidylinositol-3,4,5-trisphosphate (phosphorylation)
  Phosphatidylinositol-3,4,5-trisphosphate -> PDPK1
  PDPK1 -> AKT1/AKT3 (phosphorylation)
  AKT1/AKT3 -| TSC1 (phosphorylation)
  TSC1 -| RHEB
  RHEB -> the complex of RPTOR + DEPTOR/103616448 [DEPTOR] + MTOR + 103615373 [MLST8]/103615523 [MLST8]
  the complex of RPTOR + DEPTOR/103616448 [DEPTOR] + MTOR + 103615373 [MLST8]/103615523 [MLST8] -> IGBP1; RPS6KB1
  the complex of RPTOR + DEPTOR/103616448 [DEPTOR] + MTOR + 103615373 [MLST8]/103615523 [MLST8] -| ULK1/ULK2; ATG13 (phosphorylation)
  RPS6KB1 -| IRS4/103614638 [IRS1] (indirect effect)
  IGBP1 -> PPP2CA/PPP2CB
  PPP2CA/PPP2CB -| ULK1/ULK2 (dephosphorylation)
  ULK1/ULK2 -> ATG2B; RB1CC1; ATG13; SMCR8 (phosphorylation)
  ULK1/ULK2 --- ATG101
  ATG13 -> ATG9A
  ATG13 --- RB1CC1; ATG101
  ATG2B --- WIPI2/WIPI1/WDR45B
  HRAS group -> PDPK1 (indirect effect)
  HRAS group -> RAF1
  RAF1 -> MAP2K1/MAP2K2 (phosphorylation)
  MAP2K1/MAP2K2 -> MAPK1 (phosphorylation)
  MAPK1 -> TSC1 (phosphorylation)
  PTEN -| Phosphatidylinositol-3,4,5-trisphosphate (dephosphorylation)
  RPTOR --- MTOR
  DEPTOR/103616448 [DEPTOR] -| MTOR
  the complex of TBK1 + TANK -> SMCR8 (phosphorylation)
  the complex of C9orf72 + WDR41 + SMCR8 -> RAB8A/RAB39B/103619534 [RAB39B]
  RAB8A/RAB39B/103619534 [RAB39B] --- GDP
  RAB8A/RAB39B/103619534 [RAB39B] --- GTP
  RAB8A/RAB39B/103619534 [RAB39B] -> SQSTM1
  RAB1A -> C9orf72
  C9orf72 --- ULK1/ULK2; ATG13; RB1CC1
  HIF1A -> DDIT4; BNIP3 (indirect effect)
  BNIP3 -| RHEB
  DDIT4 -> TSC1
  the complex of 103622138 [RRAGA_B] + 103616878 [RRAGC_D] -> the complex of RPTOR + DEPTOR/103616448 [DEPTOR] + MTOR + 103615373 [MLST8]/103615523 [MLST8]
  103615373 [MLST8]/103615523 [MLST8] --- MTOR
  SUPT20H -> ATG9A
  1-Phosphatidyl-1D-myo-inositol 3-phosphate -> WIPI2/WIPI1/WDR45B

Genes
  103624930: insulin [K04526]
  IGF1R (103619295): insulin-like growth factor 1 receptor isoform X2 [K05087; EC 2.7.10.1]
  103614638: insulin receptor substrate 1 [K16172]
  IRS4 (103621654): insulin receptor substrate 4 [K07187]
  PIK3CB (103611985): phosphatidylinositol 4,5-bisphosphate 3-kinase catalytic subunit beta isoform isoform X1 [K00922; EC 2.7.1.153]
  PIK3CD (103622243): phosphatidylinositol 4,5-bisphosphate 3-kinase catalytic subunit delta isoform [K00922; EC 2.7.1.153]
  PIK3CA (103625098): phosphatidylinositol 4,5-bisphosphate 3-kinase catalytic subunit alpha isoform [K00922; EC 2.7.1.153]
  PIK3R3 (103621908): phosphatidylinositol 3-kinase regulatory subunit gamma isoform X2 [K02649]
  PIK3R2 (103622106): phosphatidylinositol 3-kinase regulatory subunit beta [K02649]
  PIK3R1 (103624307): phosphatidylinositol 3-kinase regulatory subunit alpha isoform X1 [K02649]
  PDPK1 (103615482): 3-phosphoinositide-dependent protein kinase 1 isoform X2 [K06276; EC 2.7.11.1]
  AKT1 (103612190): RAC-alpha serine/threonine-protein kinase [K04456; EC 2.7.11.1]
  AKT3 (103621191): RAC-gamma serine/threonine-protein kinase isoform X1 [K04456; EC 2.7.11.1]
  PTEN (103615261): phosphatidylinositol 3,4,5-trisphosphate 3-phosphatase and dual-specificity protein phosphatase PTEN [K01110; EC 3.1.3.16, 3.1.3.48, 3.1.3.67]
  HRAS (103620698): GTPase HRas [K02833]
  KRAS (103623350): GTPase KRas isoform X2 [K07827]
  NRAS (103625276): GTPase NRas [K07828]
  MRAS (103619696): ras-related protein M-Ras [K07831]
  RRAS2 (103625461): ras-related protein R-Ras2 [K07830]
  RAF1 (103617696): RAF proto-oncogene serine/threonine-protein kinase isoform X3 [K04366; EC 2.7.11.1]
  MAP2K1 (103619915): dual specificity mitogen-activated protein kinase kinase 1 [K04368; EC 2.7.12.2]
  MAP2K2 (103621207): dual specificity mitogen-activated protein kinase kinase 2 [K04369; EC 2.7.12.2]
  MAPK1 (103616104): mitogen-activated protein kinase 1 [K04371; EC 2.7.11.24]
  HIF1A (103618818): hypoxia-inducible factor 1-alpha [K08268]
  DDIT4 (103617237): DNA damage-inducible transcript 4 protein [K08270]
  TSC1 (103623138): hamartin isoform X2 [K07206]
  BNIP3 (103615304): BCL2/adenovirus E1B 19 kDa protein-interacting protein 3 [K15464]
  RHEB (103623989): GTP-binding protein Rheb isoform X1 [K07208]
  RPTOR (103613690): regulatory-associated protein of mTOR isoform X1 [K07204]
  103616448: DEP domain-containing mTOR-interacting protein isoform X2 [K20402]
  DEPTOR (103623552): DEP domain-containing mTOR-interacting protein [K20402]
  MTOR (103620396): serine/threonine-protein kinase mTOR isoform X2 [K07203; EC 2.7.11.1]
  103615373: target of rapamycin complex subunit lst8 [K08266]
  103615523: target of rapamycin complex subunit lst8 [K08266]
  RPS6KB1 (103613327): ribosomal protein S6 kinase beta-1 [K04688; EC 2.7.11.1]
  IGBP1 (103623302): immunoglobulin-binding protein 1 [K17606]
  PPP2CA (103614691): serine/threonine-protein phosphatase 2A catalytic subunit alpha isoform [K04382; EC 3.1.3.16]
  PPP2CB (103618953): serine/threonine-protein phosphatase 2A catalytic subunit beta isoform [K04382; EC 3.1.3.16]
  ULK1 (103616091): serine/threonine-protein kinase ULK1 [K21357; EC 2.7.11.1]
  ULK2 (103613338): serine/threonine-protein kinase ULK2 [K08269; EC 2.7.11.1]
  ATG13 (103620746): autophagy-related protein 13 isoform X7 [K08331]
  ATG101 (103611883): autophagy-related protein 101 isoform X1 [K19730]
  RB1CC1 (103625490): RB1-inducible coiled-coil protein 1 [K17589]
  ATG2B (103612144): autophagy-related protein 2 homolog [K17906]
  WIPI2 (103615576): WD repeat domain phosphoinositide-interacting protein 2 isoform X1 [K17908]
  WIPI1 (103620087): WD repeat domain phosphoinositide-interacting protein 1 [K17908]
  WDR45B (103621700): WD repeat domain phosphoinositide-interacting protein 3 [K22991]
  ATG9A (103611256): autophagy-related protein 9A [K17907]
  SUPT20H (103613608): transcription factor SPT20 homolog isoform X1 [K21245]
  SMCR8 (103615390): Smith-Magenis syndrome chromosomal region candidate gene 8 protein [K23611]
  WDR41 (103622040): WD repeat-containing protein 41 [K23610]
  C9orf72 (103616364): protein C9orf72 homolog [K23609]
  RAB8A (103621224): ras-related protein Rab-8A [K07901]
  103619534: ras-related protein Rab-39B [K07925]
  RAB39B (103621678): ras-related protein Rab-39B [K07925]
  SQSTM1 (103611516): sequestosome-1 isoform X1 [K14381]
  TBK1 (103614801): serine/threonine-protein kinase TBK1 [K05410; EC 2.7.11.10]
  TANK (103625342): TRAF family member-associated NF-kappa-B activator isoform X1 [K12650]
  RAB1A (103617185): LOW QUALITY PROTEIN: ras-related protein Rab-1A [K07874]
  103622138: ras-related GTP-binding protein [K16185]
  103616878: ras-related GTP-binding protein [K16186]

Compounds on the reference map, across all species
GDP; GTP; Phosphatidylethanolamine; 1-Phosphatidyl-D-myo-inositol; 1-Phosphatidyl-1D-myo-inositol 3-phosphate; Phosphatidylinositol-3,4,5-trisphosphate

Related pathways
  MAPK signaling pathway; Protein processing in endoplasmic reticulum; Lysosome; mTOR signaling pathway; Insulin signaling pathway
